Organism: Anaeropeptidivorans aminofermentans M39, genome GCF_940670685.1 (Clostridia); 1 of 17 orthologous groups of one pathway present.

- Ycf37, Photosystem I assembly protein Ycf37, contains TPR repeats (COG5714): NBX03_RS03235 (WP_250229342.1, 463 aa)
Not found in this genome: PsaA (COG5701), PsaB (COG5702), PsaC (COG5703), PsaD (COG5704), PsaE (COG5705), PsaF (COG5706), PsaI (COG5707), PsaJ (COG5708), PsaK (COG5709), PsaL (COG5710), PsaM (COG5711), Ycf4 (COG5712), Ycf3 (COG5713), Ycf33 (COG5715), LHCA5 (COG5743), PsaX (COG5745)

Pathway or system: Photosystem I.
